Protein translocation > chloroplast > inner envelope Sec2 post-import insertion system
Avicennia marina, MapMan bin assignment (PLAZA 5.0)

Identifier: 23.1.4
Parent bin: Protein translocation > chloroplast
Child terms with annotated genes: Protein translocation > chloroplast > inner envelope Sec2 post-import insertion system > component SecA2 (1); Protein translocation > chloroplast > inner envelope Sec2 post-import insertion system > component SecY2 (1); Protein translocation > chloroplast > inner envelope Sec2 post-import insertion system > component SecE2 (1)

Protein translocation > chloroplast > inner envelope Sec2 post-import insertion system > component SecA2 (1):
- MSTRG.24175

Protein translocation > chloroplast > inner envelope Sec2 post-import insertion system > component SecY2 (1):
- MSTRG.17440

Protein translocation > chloroplast > inner envelope Sec2 post-import insertion system > component SecE2 (1):
- MSTRG.20506
